Organism: Qipengyuania atrilutea. Proteins placed by automatic annotation (unreviewed entries).

Sub-pathway: CoA from (R)-pantothenate
Step 1 of 5: pantothenate kinase (EC 2.7.1.33). Genes: coaX (HUV48_02470, A0A850H054)
  (R)-pantothenate + ATP = (R)-4'-phosphopantothenate + ADP + H(+) [RHEA:16373]
Step 3 of 5: phosphopantothenoylcysteine decarboxylase (EC 4.1.1.36); phosphopantothenate--cysteine ligase (CTP) (EC 6.3.2.5). Genes: coaBC (HUV48_07545, A0A850GYZ1)
  N-[(R)-4-phosphopantothenoyl]-L-cysteine + H(+) = (R)-4'-phosphopantetheine + CO2 [RHEA:16793]
  (R)-4'-phosphopantothenate + L-cysteine + CTP = N-[(R)-4-phosphopantothenoyl]-L-cysteine + CMP + diphosphate + H(+) [RHEA:19397]
Step 4 of 5: pantetheine-phosphate adenylyltransferase (EC 2.7.7.3). Genes: coaD (HUV48_01665, A0A850H1A2)
  (R)-4'-phosphopantetheine + ATP + H(+) = 3'-dephospho-CoA + diphosphate [RHEA:19801]
Step 5 of 5: dephospho-CoA kinase (EC 2.7.1.24). Genes: coaE (HUV48_05475, A0A850H1A3)
  3'-dephospho-CoA + ATP = ADP + CoA + H(+) [RHEA:18245]

Pathway: coenzyme A biosynthesis (cofactor biosynthesis) in Qipengyuania atrilutea.
